Organism: Mus musculus
Source: Rat Genome Database disease ontology annotations
Evidence codes: ISO sequence orthology

Genes annotated directly (1):
- Fbln5 (fibulin 5): ISO from OMIM; ISO from ClinVar PMID:16652333

Disease: Charcot-Marie-tooth disease type 1H
A Charcot-Marie-Tooth disease type 1 characterized by foot deformities, upper or lower limb sensory disturbances, and motor deficits (mainly impaired gait) that has material basis in heterozygous mutation in the FBLN5 gene, encoding fibulin-5, on chromosome 14q32. The disorder is slowly progressive and becomes more apparent with age.
Identifier: DOID:0070833
Synonyms: CHARCOT-MARIE-TOOTH DISEASE, DEMYELINATING, IIA 1H; Charcot-Marie-Tooth neuropathy type 1H; CMT1H; demyelinating Charcot-Marie-Tooth disease type 1H; hereditary motor and sensory neuropathy, IH; hereditary neuropathy with or without age-related macular degeneration
Parent terms: is a Charcot-Marie-Tooth disease type 1; is a autosomal dominant disease
